MapMan bin: Nucleotide metabolism > pyrimidines > de novo biosynthesis > carbamoyl phosphate synthetase heterodimer > large subunit
Species: Utricularia gibba
Database: MapMan bin assignment (PLAZA 5.0)
Identifier: 6.2.1.1.1
Parent bin: Nucleotide metabolism > pyrimidines > de novo biosynthesis > carbamoyl phosphate synthetase heterodimer

Genes assigned to this bin (1):
- unitig_8.g4304
